D-ribose degradation in Ligilactobacillus saerimneri 30a

Class: Carbohydrate metabolism. Proteins placed by automatic annotation (unreviewed entries).

Sub-pathway: D-ribose 5-phosphate from beta-D-ribopyranose
Step 2 of 2: ribokinase (EC 2.7.1.15). Genes: rbsK (D271_03004, M5J6F5)
  D-ribose + ATP = D-ribose 5-phosphate + ADP + H(+) [RHEA:13697]
